A KEGG organism pathway
Organism: Brevibacillus agri (Prokaryotes > Bacteria > Bacilli > Brevibacillus)
Genes are placed on KEGG's reference pathway by orthology. The organism may not use every step.
Only part of this genome's gene assignments is listed here.

[Reaction sequence 1]
(1) alpha-D-Glucose => alpha-D-Glucose 6-phosphate. ATP + alpha-D-Glucose <=> ADP + alpha-D-Glucose 6-phosphate (R01786, EC 2.7.1.2). Catalysed by glucokinase: BA6348_15080, BA6348_25280.
(2) alpha-D-Glucose 6-phosphate <=> D-Fructose 6-phosphate (R13199, EC 5.3.1.9). Catalysed by glucose-6-phosphate isomerase: BA6348_24275.
(3) D-Fructose 6-phosphate => D-Fructose 1,6-bisphosphate. ATP + D-Fructose 6-phosphate <=> ADP + D-Fructose 1,6-bisphosphate (R00756, EC 2.7.1.11). Catalysed by 6-phosphofructokinase 1: pfkA (BA6348_22080).
(4) D-Fructose 1,6-bisphosphate <=> Glycerone phosphate + D-Glyceraldehyde 3-phosphate (R01068, EC 4.1.2.13). Catalysed by fructose-bisphosphate aldolase, class II: fba (BA6348_04835), BA6348_17735.
(5) Glycerone phosphate <=> D-Glyceraldehyde 3-phosphate. D-Glyceraldehyde 3-phosphate <=> Glycerone phosphate (R01015, EC 5.3.1.1). Catalysed by triosephosphate isomerase (TIM): BA6348_05870.
(6) D-Glyceraldehyde 3-phosphate <=> 3-Phospho-D-glyceroyl phosphate. D-Glyceraldehyde 3-phosphate + Orthophosphate + NAD+ <=> 3-Phospho-D-glyceroyl phosphate + NADH + H+ (R01061, EC 1.2.1.12). Catalysed by glyceraldehyde 3-phosphate dehydrogenase (phosphorylating): gap (BA6348_05860).
(7) 3-Phospho-D-glyceroyl phosphate <=> 3-Phospho-D-glycerate. ATP + 3-Phospho-D-glycerate <=> ADP + 3-Phospho-D-glyceroyl phosphate (R01512, EC 2.7.2.3). Catalysed by phosphoglycerate kinase: pgk (BA6348_05865).
(8) 3-Phospho-D-glycerate <=> 2-Phospho-D-glycerate. 2-Phospho-D-glycerate <=> 3-Phospho-D-glycerate (R01518, EC 5.4.2.11, 5.4.2.12). Catalysed by 2,3-bisphosphoglycerate-dependent phosphoglycerate mutase: BA6348_19265; 2,3-bisphosphoglycerate-independent phosphoglycerate mutase: BA6348_05875; 2,3-bisphosphoglycerate-dependent phosphoglycerate mutase: BA6348_10155.
(9) 2-Phospho-D-glycerate <=> Phosphoenolpyruvate. 2-Phospho-D-glycerate <=> Phosphoenolpyruvate + H2O (R00658, EC 4.2.1.11). Catalysed by enolase 1/2/3: BA6348_05880.
(10) Phosphoenolpyruvate => Pyruvate. ATP + Pyruvate <=> ADP + Phosphoenolpyruvate (R00200, EC 2.7.1.40). Catalysed by pyruvate kinase: pyk (BA6348_22075).

[Reaction sequence 2]
(1) Oxaloacetate => Phosphoenolpyruvate. ATP + Oxaloacetate <=> ADP + Phosphoenolpyruvate + CO2 (R00341, EC 4.1.1.49). Catalysed by phosphoenolpyruvate carboxykinase (ATP): pckA (BA6348_07175).
(2) Phosphoenolpyruvate <=> 2-Phospho-D-glycerate. Reaction R00658 (BA6348_05880), as in step 9 of reaction sequence 1.
(3) 2-Phospho-D-glycerate <=> 3-Phospho-D-glycerate. Reaction R01518 (BA6348_19265, BA6348_05875, BA6348_10155), as in step 8 of reaction sequence 1.
(4) 3-Phospho-D-glycerate <=> 3-Phospho-D-glyceroyl phosphate. Reaction R01512 (pgk), as in step 7 of reaction sequence 1.
(5) 3-Phospho-D-glyceroyl phosphate <=> D-Glyceraldehyde 3-phosphate. Reaction R01061 (gap), as in step 6 of reaction sequence 1.
(6) D-Glyceraldehyde 3-phosphate <=> Glycerone phosphate. Reaction R01015 (BA6348_05870), as in step 5 of reaction sequence 1.
(7) Glycerone phosphate + D-Glyceraldehyde 3-phosphate <=> D-Fructose 1,6-bisphosphate. Reaction R01068 (fba, BA6348_17735), as in step 4 of reaction sequence 1.
(8) D-Fructose 1,6-bisphosphate => D-Fructose 6-phosphate. D-Fructose 1,6-bisphosphate + H2O <=> D-Fructose 6-phosphate + Orthophosphate (R00762, EC 3.1.3.11). Catalysed by fructose-1,6-bisphosphatase II: glpX (BA6348_04850), glpX (BA6348_07495).

[Reaction sequence 3]
(1) Pyruvate + Thiamin diphosphate => 2-(alpha-Hydroxyethyl)thiamine diphosphate. Pyruvate + Thiamin diphosphate <=> 2-(alpha-Hydroxyethyl)thiamine diphosphate + CO2 (R00014, EC 1.2.4.1). Catalysed by pyruvate dehydrogenase E1 component subunit alpha: pdhA (BA6348_13935); pyruvate dehydrogenase E1 component subunit beta: BA6348_13940.
(2) 2-(alpha-Hydroxyethyl)thiamine diphosphate + Enzyme N6-(lipoyl)lysine <=> [Dihydrolipoyllysine-residue acetyltransferase] S-acetyldihydrolipoyllysine + Thiamin diphosphate (R03270, EC 1.2.4.1). Catalysed by pyruvate dehydrogenase E1 component subunit alpha: pdhA; pyruvate dehydrogenase E1 component subunit beta: BA6348_13940.
(3) [Dihydrolipoyllysine-residue acetyltransferase] S-acetyldihydrolipoyllysine <=> Acetyl-CoA + Enzyme N6-(dihydrolipoyl)lysine. Acetyl-CoA + Enzyme N6-(dihydrolipoyl)lysine <=> CoA + [Dihydrolipoyllysine-residue acetyltransferase] S-acetyldihydrolipoyllysine (R02569, EC 2.3.1.12). Catalysed by pyruvate dehydrogenase E2 component (dihydrolipoyllysine-residue acetyltransferase): BA6348_03500, BA6348_13945.
  Alternative to steps 1-3: Pyruvate => Acetyl-CoA. Pyruvate + CoA + NAD+ <=> Acetyl-CoA + CO2 + NADH + H+ (R00209, EC 1.2.1.104). Catalysed by pyruvate dehydrogenase E1 component subunit alpha: pdhA; pyruvate dehydrogenase E1 component subunit beta: BA6348_13940; dihydrolipoyl dehydrogenase: lpdA (BA6348_03505), lpdA (BA6348_13950), lpdA (BA6348_14975), lpdA (BA6348_17270); pyruvate dehydrogenase E2 component (dihydrolipoyllysine-residue acetyltransferase): BA6348_03500, BA6348_13945. Alternatively: 2 Reduced ferredoxin + Acetyl-CoA + CO2 + 2 H+ <=> 2 Oxidized ferredoxin + Pyruvate + CoA (R01196, EC 1.2.7.11). Catalysed by 2-oxoglutarate/2-oxoacid ferredoxin oxidoreductase subunit alpha: BA6348_13660; 2-oxoglutarate/2-oxoacid ferredoxin oxidoreductase subunit beta: BA6348_13665.
(4) Enzyme N6-(dihydrolipoyl)lysine <=> Enzyme N6-(lipoyl)lysine. Enzyme N6-(dihydrolipoyl)lysine + NAD+ <=> Enzyme N6-(lipoyl)lysine + NADH + H+ (R07618, EC 1.8.1.4). Catalysed by dihydrolipoyl dehydrogenase: lpdA.

[Further reactions]
  beta-D-Glucose => beta-D-Glucose 6-phosphate. ATP + beta-D-Glucose <=> ADP + beta-D-Glucose 6-phosphate (R01600, EC 2.7.1.2). Catalysed by glucokinase: BA6348_15080, BA6348_25280.
  alpha-D-Glucose 6-phosphate <=> beta-D-Glucose 6-phosphate (R02739, EC 5.3.1.9). Catalysed by glucose-6-phosphate isomerase: BA6348_24275.
  alpha-D-Glucose 6-phosphate <=> beta-D-Fructose 6-phosphate (R02740, EC 5.3.1.9). Catalysed by glucose-6-phosphate isomerase: BA6348_24275.
  Acetate => Acetyl-CoA. ATP + Acetate + CoA <=> AMP + Diphosphate + Acetyl-CoA (R00235, EC 6.2.1.1). Catalysed by acetyl-CoA synthetase: BA6348_16115, BA6348_18520.
  Acetaldehyde <=> Acetate. Acetaldehyde + NAD+ + H2O <=> Acetate + NADH + H+ (R00710, EC 1.2.1.3). Catalysed by aldehyde dehydrogenase (NAD+): BA6348_15460.
  Acetaldehyde <=> Acetate. Acetaldehyde + NADP+ + H2O <=> Acetate + NADPH + H+ (R00711, EC 1.2.1.-). Catalysed by aldehyde dehydrogenase: BA6348_04155.
  Ethanol <=> Acetaldehyde. Ethanol + NAD+ <=> Acetaldehyde + NADH + H+ (R00754, EC 1.1.1.1). Catalysed by alcohol dehydrogenase, propanol-preferring: BA6348_08120.
  D-Glucose 1-phosphate <=> alpha-D-Glucose 6-phosphate (R00959, EC 5.4.2.2). Catalysed by phosphoglucomutase: BA6348_20280.
  Salicin 6-phosphate => beta-D-Glucose 6-phosphate. Salicin 6-phosphate + H2O <=> Salicyl alcohol + beta-D-Glucose 6-phosphate (R05134, EC 3.2.1.86). Catalysed by 6-phospho-beta-glucosidase: BA6348_04115.
  Arbutin 6-phosphate => beta-D-Glucose 6-phosphate. Arbutin 6-phosphate + H2O <=> Hydroquinone + beta-D-Glucose 6-phosphate (R05133, EC 3.2.1.86). Catalysed by 6-phospho-beta-glucosidase: BA6348_04115.

This pathway is Glycolysis / Gluconeogenesis - Brevibacillus agri.
KEGG pathway bagr00010
Class: Metabolism > Carbohydrate metabolism

[Modules complete in this genome]
  Glycolysis, core module involving three-carbon compounds (M00002)
  Gluconeogenesis, oxaloacetate => fructose-6P (M00003)
  Glycolysis (Embden-Meyerhof pathway), glucose => pyruvate (M00001)
  Pyruvate oxidation, pyruvate => acetyl-CoA (M00307)
